# Carbon fixation pathways in prokaryotes - Croceiramulus getboli
KEGG pathway cget00720
Organism: Croceiramulus getboli (Prokaryotes > Bacteria > Bacteroidota > Croceiramulus)
The steps and any description are KEGG's general ones. This genome's genes are matched to them by orthology.
Only part of this genome's gene assignments is listed here.
Class: Metabolism > Energy metabolism

[Reactions]
* Acetyl-CoA => Malonyl-CoA. ATP + Acetyl-CoA + HCO3- <=> ADP + Orthophosphate + Malonyl-CoA (R00742, EC 6.4.1.2). Catalysed by acetyl-CoA carboxylase, biotin carboxylase subunit: accC (P8624_04845).
* (R)-Methylmalonyl-CoA <=> Succinyl-CoA (R00833, EC 5.4.99.2). Catalysed by methylmalonyl-CoA mutase: scpA (P8624_11545).
* Fumarate <=> (S)-Malate. (S)-Malate <=> Fumarate + H2O (R01082, EC 4.2.1.2). Catalysed by fumarate hydratase, class II: fumC (P8624_11895).
* Succinate => Succinyl-CoA. ATP + Succinate + CoA <=> ADP + Orthophosphate + Succinyl-CoA (R00405, EC 6.2.1.5). Catalysed by succinyl-CoA synthetase alpha subunit: sucD (P8624_11700); succinyl-CoA synthetase beta subunit: sucC (P8624_10775).
* Acetate => Acetyl-CoA. ATP + Acetate + CoA <=> AMP + Diphosphate + Acetyl-CoA (R00235, EC 6.2.1.1). Catalysed by acetyl-CoA synthetase: acs (P8624_03980).
